Glycerophospholipid metabolism in Treponema primitia ZAS 2
Subsystem of EMBL GEMs Treponema primitia ZAS 2, a genome-scale metabolic model of Treponema primitia ZAS 2. It holds 90 reactions and 10 genes.
The model file names no subsystems; reactions are grouped by the subsystem or pathway that their identifiers have in BiGG, VMH, KEGG or MetaCyc, so a group may be only a fragment of its pathway.

- H+ + Myristoyl-ACP (n-C14:0ACP) + Phosphate → Acyl carrier protein + Tetradecanoyl-phosphate (n-C14:0) in the cytosol. Acyl-(acyl carrier protein):phosphate acyltransferase (C14:0), no gene assigned.
- H2O + Tetradecanoyl-phosphate (n-C14:0) → 2 H+ + Phosphate + Tetradecanoate (n-C14:0) in the cytosol. Acylphosphatase (C14:0), encoded by WP_015709300.1.
- 2-Acyl-sn-glycero-3-phosphoethanolamine (n-C14:0) + ATP + Tetradecanoate (n-C14:0) → AMP + Phosphatidylethanolamine (ditetradecanoyl, n-C14:0) + Diphosphate in the cytosol. 2-acyl-glycerophospho-ethanolamine acyltransferase (n-C14:0), encoded by WP_015709073.1.
- 2-Acyl-sn-glycero-3-phosphoglycerol (n-C14:0) + ATP + Tetradecanoate (n-C14:0) → AMP + Phosphatidylglycerol (ditetradecanoyl, n-C14:0) + Diphosphate in the cytosol. 2-acyl-glycerophospho-glycerol acyltransferase (n-C14:0), encoded by WP_015709073.1.
- H+ + Phosphate + Cis-tetradec-7-enoyl-[acyl-carrier protein] (n-C14:1) → Acyl carrier protein + Tetradecanoyl-phosphate (n-C14:1) in the cytosol. Acyl-(acyl carrier protein):phosphate acyltransferase (C14:1), no gene assigned.
- H2O + Tetradecanoyl-phosphate (n-C14:1) → 2 H+ + Phosphate + Tetradecenoate (n-C14:1) in the cytosol. Acylphosphatase (C14:1), encoded by WP_015709300.1.
- 2-Acyl-sn-glycero-3-phosphoethanolamine (n-C14:1) + ATP + Tetradecenoate (n-C14:1) → AMP + Phosphatidylethanolamine (ditetradec-7-enoyl, n-C14:1) + Diphosphate in the cytosol. 2-acyl-glycerophospho-ethanolamine acyltransferase (n-C14:1), encoded by WP_015709073.1.
- 2-Acyl-sn-glycero-3-phosphoglycerol (n-C14:1) + ATP + Tetradecenoate (n-C14:1) → AMP + Phosphatidylglycerol (ditetradec-7-enoyl, n-C14:1) + Diphosphate in the cytosol. 2-acyl-glycerophospho-glycerol acyltransferase (n-C14:1), encoded by WP_015709073.1.
- 1,2-Diacyl-sn-glycerol (ditetradecanoyl, n-C14:0) + ATP → ADP + H+ + 1,2-ditetradecanoyl-sn-glycerol 3-phosphate in the cytosol. Diacylglycerol kinase (n-C14:0), no gene assigned.
- CTP + H+ + 1,2-ditetradecanoyl-sn-glycerol 3-phosphate → CDP-1,2-ditetradecanoylglycerol + Diphosphate in the cytosol. CDP-diacylglycerol synthetase (n-C14:0) (EC 2.7.7.41), encoded by WP_015707552.1 or WP_015708300.1.
- CDP-1,2-ditetradecanoylglycerol + Glycerol 3-phosphate → CMP + H+ + Phosphatidylglycerophosphate (ditetradecanoyl, n-C14:0) in the cytosol. Phosphatidylglycerol synthase (n-C14:0), encoded by WP_015706364.1.
- 1,2-Diacyl-sn-glycerol (dihexadecanoyl, n-C16:0) + ATP → ADP + H+ + 1,2-dihexadecanoyl-sn-glycerol 3-phosphate in the cytosol. Diacylglycerol kinase (n-C16:0) (EC 2.7.1.107), no gene assigned.
- CTP + H+ + 1,2-dihexadecanoyl-sn-glycerol 3-phosphate → CDP-1,2-dihexadecanoylglycerol + Diphosphate in the cytosol. CDP-diacylglycerol synthetase (n-C16:0) (EC 2.7.7.41), encoded by WP_015707552.1 or WP_015708300.1.
- CDP-1,2-dihexadecanoylglycerol + Glycerol 3-phosphate → CMP + H+ + Phosphatidylglycerophosphate (dihexadecanoyl, n-C16:0) in the cytosol. Phosphatidylglycerol synthase (n-C16:0) (EC 2.7.8.5), encoded by WP_015706364.1.
- CDP-1,2-dihexadecanoylglycerol + L-Serine → CMP + H+ + Phosphatidylserine (dihexadecanoyl, n-C16:0) in the cytosol. Phosphatidylserine syntase (n-C16:0) (EC 2.7.8.8), no gene assigned.
- H+ + Phosphatidylserine (dihexadecanoyl, n-C16:0) → CO2 + Phosphatidylethanolamine (dihexadecanoyl, n-C16:0) in the cytosol. Phosphatidylserine decarboxylase (n-C16:0) (EC 4.1.1.65), no gene assigned.
- 1,2-Diacyl-sn-glycerol (dihexadec-9-enoyl, n-C16:1) + ATP → ADP + H+ + 1,2-dihexadec-9-enoyl-sn-glycerol 3-phosphate in the cytosol. Diacylglycerol kinase (n-C16:1), no gene assigned.
- CTP + H+ + 1,2-dihexadec-9-enoyl-sn-glycerol 3-phosphate → CDP-1,2-dihexadec-9-enoylglycerol + Diphosphate in the cytosol. CDP-diacylglycerol synthetase (n-C16:1) (EC 2.7.7.41), encoded by WP_015707552.1 or WP_015708300.1.
- CDP-1,2-dihexadec-9-enoylglycerol + Glycerol 3-phosphate → CMP + H+ + Phosphatidylglycerophosphate (dihexadec-9-enoyl, n-C16:1) in the cytosol. Phosphatidylglycerol synthase (n-C16:1) (EC 2.7.8.5), encoded by WP_015706364.1.
- 1,2-Diacyl-sn-glycerol (dioctadec-11-enoyl, n-C18:1) + ATP → ADP + H+ + 1,2-dioctadec-11-enoyl-sn-glycerol 3-phosphate in the cytosol. Diacylglycerol kinase (n-C18:1), no gene assigned.
- CTP + H+ + 1,2-dioctadec-11-enoyl-sn-glycerol 3-phosphate → CDP-1,2-dioctadec-11-enoylglycerol + Diphosphate in the cytosol. CDP-diacylglycerol synthetase (n-C18:1) (EC 2.7.7.41), encoded by WP_015707552.1 or WP_015708300.1.
- CDP-1,2-dioctadec-11-enoylglycerol + Glycerol 3-phosphate → CMP + H+ + Phosphatidylglycerophosphate (dioctadec-11-enoyl, n-C18:1) in the cytosol. Phosphatidylglycerol synthase (n-C18:1) (EC 2.7.8.5), encoded by WP_015706364.1.
- 2-dodecanoyl-sn-glycerol 3-phosphate + H2O → Dodecanoate (n-C12:0) + Glycerol 3-phosphate + 2 H+ in the cytosol. Lysophospholipase L2 (2-acylglycerophosphotidate, n-C12:0) (EC 3.1.1.5), no gene assigned.
- 2-Acyl-sn-glycero-3-phosphoethanolamine (n-C12:0) + ATP + Dodecanoate (n-C12:0) → AMP + Phosphatidylethanolamine (didodecanoyl, n-C12:0) + Diphosphate in the cytosol. 2-acyl-glycerophospho-ethanolamine acyltransferase (n-C12:0), encoded by WP_015709073.1.
- 2-Acyl-sn-glycero-3-phosphoglycerol (n-C12:0) + ATP + Dodecanoate (n-C12:0) → AMP + Phosphatidylglycerol (didodecanoyl, n-C12:0) + Diphosphate in the cytosol. 2-acyl-glycerophospho-glycerol acyltransferase (n-C12:0), encoded by WP_015709073.1.
- Dodecanoyl-ACP (n-C12:0ACP) + Glycerol 3-phosphate → 1-dodecanoyl-sn-glycerol 3-phosphate + Acyl carrier protein in the cytosol. Glycerol-3-phosphate acyltransferase (C12:0) (EC 2.3.1.15), no gene assigned.
- 1-dodecanoyl-sn-glycerol 3-phosphate + Dodecanoyl-ACP (n-C12:0ACP) → Acyl carrier protein + 1,2-didodecanoyl-sn-glycerol 3-phosphate in the cytosol. 1-tetradecanoyl-sn-glycerol 3-phosphate O-acyltransferase (n-C12:0) (EC 2.3.1.51), encoded by WP_015708237.1.
- CTP + H+ + 1,2-didodecanoyl-sn-glycerol 3-phosphate → CDP-1,2-didodecanoylglycerol + Diphosphate in the cytosol. CDP-diacylglycerol synthetase (n-C12:0) (EC 2.7.7.41), encoded by WP_015707552.1 or WP_015708300.1.
- CDP-1,2-didodecanoylglycerol + Glycerol 3-phosphate → CMP + H+ + Phosphatidylglycerophosphate (didodecanoyl, n-C12:0) in the cytosol. Phosphatidylglycerol synthase (n-C12:0) (EC 2.7.8.5), encoded by WP_015706364.1.
- Glycerol 3-phosphate + Myristoyl-ACP (n-C14:0ACP) → 1-tetradecanoyl-sn-glycerol 3-phosphate + Acyl carrier protein in the cytosol. Glycerol-3-phosphate acyltransferase (C14:0) (EC 2.3.1.15), no gene assigned.
- 1-tetradecanoyl-sn-glycerol 3-phosphate + Myristoyl-ACP (n-C14:0ACP) → Acyl carrier protein + 1,2-ditetradecanoyl-sn-glycerol 3-phosphate in the cytosol. 1-tetradecanoyl-sn-glycerol 3-phosphate O-acyltransferase (n-C14:0) (EC 2.3.1.51), encoded by WP_015708237.1.
- Glycerol 3-phosphate + Palmitoyl-ACP (n-C16:0ACP) → 1-hexadecanoyl-sn-glycerol 3-phosphate + Acyl carrier protein in the cytosol. Glycerol-3-phosphate acyltransferase (C16:0) (EC 2.3.1.15), no gene assigned.
- 1-hexadecanoyl-sn-glycerol 3-phosphate + Palmitoyl-ACP (n-C16:0ACP) → Acyl carrier protein + 1,2-dihexadecanoyl-sn-glycerol 3-phosphate in the cytosol. 1-hexadecanoyl-sn-glycerol 3-phosphate O-acyltransferase (n-C16:0) (EC 2.3.1.51), encoded by WP_015708237.1.
- Glycerol 3-phosphate + Cis-hexadec-9-enoyl-[acyl-carrier protein] (n-C16:1) → 1-hexadec-9-enoyl-sn-glycerol 3-phosphate + Acyl carrier protein in the cytosol. Glycerol-3-phosphate acyltransferase (C16:1) (EC 2.3.1.15), no gene assigned.
- 1-hexadec-9-enoyl-sn-glycerol 3-phosphate + Cis-hexadec-9-enoyl-[acyl-carrier protein] (n-C16:1) → Acyl carrier protein + 1,2-dihexadec-9-enoyl-sn-glycerol 3-phosphate in the cytosol. 1-hexadec-7-enoyl-sn-glycerol 3-phosphate O-acyltransferase (n-C16:1) (EC 2.3.1.51), encoded by WP_015708237.1.
- Glycerol 3-phosphate + Octadecanoyl-ACP (n-C18:0ACP) → 1-octadecanoyl-sn-glycerol 3-phosphate + Acyl carrier protein in the cytosol. Glycerol-3-phosphate acyltransferase (C18:0) (EC 2.3.1.15), no gene assigned.
- 1-octadecanoyl-sn-glycerol 3-phosphate + Octadecanoyl-ACP (n-C18:0ACP) → Acyl carrier protein + 1,2-dioctadecanoyl-sn-glycerol 3-phosphate in the cytosol. 1-octadecanoyl-sn-glycerol 3-phosphate O-acyltransferase (n-C18:0) (EC 2.3.1.51), encoded by WP_015708237.1.
- CTP + H+ + 1,2-dioctadecanoyl-sn-glycerol 3-phosphate → CDP-1,2-dioctadecanoylglycerol + Diphosphate in the cytosol. CDP-diacylglycerol synthetase (n-C18:0) (EC 2.7.7.41), encoded by WP_015707552.1 or WP_015708300.1.
- CDP-1,2-dioctadecanoylglycerol + Glycerol 3-phosphate → CMP + H+ + Phosphatidylglycerophosphate (dioctadecanoyl, n-C18:0) in the cytosol. Phosphatidylglycerol synthase (n-C18:0) (EC 2.7.8.5), encoded by WP_015706364.1.
- CDP-1,2-dioctadecanoylglycerol + L-Serine → CMP + H+ + Phosphatidylserine (dioctadecanoyl, n-C18:0) in the cytosol. Phosphatidylserine syntase (n-C18:0) (EC 2.7.8.8), no gene assigned.
- H+ + Phosphatidylserine (dioctadecanoyl, n-C18:0) → CO2 + Phosphatidylethanolamine (dioctadecanoyl, n-C18:0) in the cytosol. Phosphatidylserine decarboxylase (n-C18:0) (EC 4.1.1.65), no gene assigned.
- Glycerol 3-phosphate + Cis-octadec-11-enoyl-[acyl-carrier protein] (n-C18:1) → 1-octadec-11-enoyl-sn-glycerol 3-phosphate + Acyl carrier protein in the cytosol. Glycerol-3-phosphate acyltransferase (C18:1) (EC 2.3.1.15), no gene assigned.
- 1-octadec-11-enoyl-sn-glycerol 3-phosphate + Cis-octadec-11-enoyl-[acyl-carrier protein] (n-C18:1) → Acyl carrier protein + 1,2-dioctadec-11-enoyl-sn-glycerol 3-phosphate in the cytosol. 1-octadec-7-enoyl-sn-glycerol 3-phosphate O-acyltransferase (n-C18:1) (EC 2.3.1.51), encoded by WP_015708237.1.
- Glycerol 3-phosphate + NAD+ ⇌ Dihydroxyacetone phosphate + H+ + NADH in the cytosol. Glycerol-3-phosphate dehydrogenase (NAD) (EC 1.1.1.94), encoded by WP_015709410.1.
- 2-Acyl-sn-glycero-3-phosphoethanolamine (n-C16:0) + H2O → Sn-Glycero-3-phosphoethanolamine + H+ + Hexadecanoate (n-C16:0) in the cytosol. Lysophospholipase L2 (2-acylglycerophosphoethanolamine, n-C16:0) (EC 3.1.1.5), encoded by WP_015708391.1.
- Sn-Glycero-3-phosphoethanolamine + H2O → Ethanolamine + Glycerol 3-phosphate + H+ in the cytosol. Glycerophosphodiester phosphodiesterase (Glycerophosphoethanolamine) (EC 3.1.4.46), encoded by WP_015706375.1 or WP_041610998.1.
- 2-Acyl-sn-glycero-3-phosphoethanolamine (n-C16:0) + ATP + Hexadecanoate (n-C16:0) → AMP + Phosphatidylethanolamine (dihexadecanoyl, n-C16:0) + Diphosphate in the cytosol. 2-acyl-glycerophospho-ethanolamine acyltransferase (n-C16:0) (EC 2.3.1.40), encoded by WP_015709073.1.
- 2-Acyl-sn-glycero-3-phosphoglycerol (n-C16:0) + ATP + Hexadecanoate (n-C16:0) → AMP + Phosphatidylglycerol (dihexadecanoyl, n-C16:0) + Diphosphate in the cytosol. 2-acyl-glycerophospho-glycerol acyltransferase (n-C16:0), encoded by WP_015709073.1.
- 2-Acyl-sn-glycero-3-phosphoethanolamine (n-C18:0) + H2O → Sn-Glycero-3-phosphoethanolamine + H+ + Octadecanoate (n-C18:0) in the cytosol. Lysophospholipase L2 (2-acylglycerophosphoethanolamine, n-C18:0) (EC 3.1.1.5), encoded by WP_015708391.1.
- 2-Acyl-sn-glycero-3-phosphoethanolamine (n-C18:0) + ATP + Octadecanoate (n-C18:0) → AMP + Phosphatidylethanolamine (dioctadecanoyl, n-C18:0) + Diphosphate in the cytosol. 2-acyl-glycerophospho-ethanolamine acyltransferase (n-C18:0) (EC 2.3.1.40), encoded by WP_015709073.1.
- 2-Acyl-sn-glycero-3-phosphoglycerol (n-C18:0) + ATP + Octadecanoate (n-C18:0) → AMP + Phosphatidylglycerol (dioctadecanoyl, n-C18:0) + Diphosphate in the cytosol. 2-acyl-glycerophospho-glycerol acyltransferase (n-C18:0), encoded by WP_015709073.1.
- 2-Acyl-sn-glycero-3-phosphoglycerol (n-C12:0) + H2O → Dodecanoate (n-C12:0) + Glycerophosphoglycerol + H+ in the cytosol. Lysophospholipase L2 (2-acylglycerophosphoglycerol, n-C12:0), no gene assigned.
- Glycerophosphoglycerol + H2O → Glycerol + Glycerol 3-phosphate + H+ in the cytosol. Glycerophosphodiester phosphodiesterase (Glycerophosphoglycerol) (EC 3.1.4.46), encoded by WP_015706375.1 or WP_041610998.1.
- 2-Acyl-sn-glycero-3-phosphoglycerol (n-C14:0) + H2O → Glycerophosphoglycerol + H+ + Tetradecanoate (n-C14:0) in the cytosol. Lysophospholipase L2 (2-acylglycerophosphoglycerol, n-C14:0), no gene assigned.
- 2-Acyl-sn-glycero-3-phosphoglycerol (n-C16:1) + H2O → Glycerophosphoglycerol + H+ + Hexadecenoate (n-C16:1) in the cytosol. Lysophospholipase L2 (2-acylglycerophosphoglycerol, n-C16:1), no gene assigned.
- 2-Acyl-sn-glycero-3-phosphoethanolamine (n-C16:1) + ATP + Hexadecenoate (n-C16:1) → AMP + Phosphatidylethanolamine (dihexadec-9enoyl, n-C16:1) + Diphosphate in the cytosol. 2-acyl-glycerophospho-ethanolamine acyltransferase (n-C16:1), encoded by WP_015709073.1.
- 2-Acyl-sn-glycero-3-phosphoglycerol (n-C16:1) + ATP + Hexadecenoate (n-C16:1) → AMP + Phosphatidylglycerol (dihexadec-9-enoyl, n-C16:1) + Diphosphate in the cytosol. 2-acyl-glycerophospho-glycerol acyltransferase (n-C16:1), encoded by WP_015709073.1.
- 2-Acyl-sn-glycero-3-phosphoglycerol (n-C18:0) + H2O → Glycerophosphoglycerol + H+ + Octadecanoate (n-C18:0) in the cytosol. Lysophospholipase L2 (2-acylglycerophosphoglycerol, n-C18:0), no gene assigned.
- 2-Acyl-sn-glycero-3-phosphoglycerol (n-C18:1) + H2O → Glycerophosphoglycerol + H+ + Octadecenoate (n-C18:1) in the cytosol. Lysophospholipase L2 (2-acylglycerophosphoglycerol, n-C18:1), no gene assigned.
- 2-Acyl-sn-glycero-3-phosphoethanolamine (n-C18:1) + ATP + Octadecenoate (n-C18:1) → AMP + Phosphatidylethanolamine (dioctadec-11-enoyl, n-C18:1) + Diphosphate in the cytosol. 2-acyl-glycerophospho-ethanolamine acyltransferase (n-C18:1), encoded by WP_015709073.1.
- 2-Acyl-sn-glycero-3-phosphoglycerol (n-C18:1) + ATP + Octadecenoate (n-C18:1) → AMP + Phosphatidylglycerol (dioctadec-11-enoyl, n-C18:1) + Diphosphate in the cytosol. 2-acyl-glycerophospho-glycerol acyltransferase (n-C18:1), encoded by WP_015709073.1.
- H2O + 1,2-ditetradecanoyl-sn-glycerol 3-phosphate → 1,2-Diacyl-sn-glycerol (ditetradecanoyl, n-C14:0) + Phosphate in the periplasm. Phosphatidate phosphatase (periplasmic, n-C14:0), no gene assigned.
- H2O + 1,2-dihexadec-9-enoyl-sn-glycerol 3-phosphate → 1,2-Diacyl-sn-glycerol (dihexadec-9-enoyl, n-C16:1) + Phosphate in the periplasm. Phosphatidate phosphatase (periplasmic, n-C16:1), no gene assigned.
- H2O + 1,2-dioctadec-11-enoyl-sn-glycerol 3-phosphate → 1,2-Diacyl-sn-glycerol (dioctadec-11-enoyl, n-C18:1) + Phosphate in the periplasm. Phosphatidate phosphatase (periplasmic, n-C18:1), no gene assigned.
- H2O + Phosphatidylglycerophosphate (didodecanoyl, n-C12:0) → Phosphatidylglycerol (didodecanoyl, n-C12:0) + Phosphate in the periplasm. Phosphatidylglycerol phosphate phosphatase (periplasm, n-C14:0) (EC 3.1.3.27), no gene assigned.
- H2O + Phosphatidylglycerol (didodecanoyl, n-C12:0) → 2-Acyl-sn-glycero-3-phosphoglycerol (n-C12:0) + Dodecanoate (n-C12:0) + H+ in the periplasm. Phospholipase A1 (phosphatidylglycerol, n-C12:0) (periplasm), no gene assigned.
- H2O + Phosphatidylglycerophosphate (ditetradecanoyl, n-C14:0) → Phosphatidylglycerol (ditetradecanoyl, n-C14:0) + Phosphate in the periplasm. Phosphatidylglycerol phosphate phosphatase (periplasm, n-C14:0), no gene assigned.
- H2O + Phosphatidylglycerol (ditetradecanoyl, n-C14:0) → 2-Acyl-sn-glycero-3-phosphoglycerol (n-C14:0) + H+ + Tetradecanoate (n-C14:0) in the periplasm. Phospholipase A1 (phosphatidylglycerol, n-C14:0) (periplasm), no gene assigned.
- H2O + Phosphatidylglycerophosphate (dihexadecanoyl, n-C16:0) → Phosphatidylglycerol (dihexadecanoyl, n-C16:0) + Phosphate in the periplasm. Phosphatidylglycerol phosphate phosphatase (periplasm, n-C16:0) (EC 3.1.3.27), no gene assigned.
- 2 Phosphatidylglycerol (dihexadecanoyl, n-C16:0) ⇌ Cardiolipin (tetrahexadecanoyl, n-C16:0) + Glycerol in the periplasm. Cardiolipin synthase (periplasmic, n-C16:0), no gene assigned.
- Cardiolipin (tetrahexadecanoyl, n-C16:0) + H2O → H+ + 1,2-dihexadecanoyl-sn-glycerol 3-phosphate + Phosphatidylglycerol (dihexadecanoyl, n-C16:0) in the periplasm. Cardiolipin hydrolase (periplasm, n-C16:0), no gene assigned.
- H2O + 1,2-dihexadecanoyl-sn-glycerol 3-phosphate → 1,2-Diacyl-sn-glycerol (dihexadecanoyl, n-C16:0) + Phosphate in the periplasm. Phosphatidate phosphatase (periplasmic, n-C16:0) (EC 3.1.3.4), no gene assigned.
- H2O + Phosphatidylglycerol (dihexadecanoyl, n-C16:0) → 2-Acyl-sn-glycero-3-phosphoglycerol (n-C16:0) + H+ + Hexadecanoate (n-C16:0) in the periplasm. Phospholipase A1 (phosphatidylglycerol, n-C16:0) (periplasm), no gene assigned.
- H2O + Phosphatidylglycerophosphate (dihexadec-9-enoyl, n-C16:1) → Phosphatidylglycerol (dihexadec-9-enoyl, n-C16:1) + Phosphate in the periplasm. Phosphatidylglycerol phosphate phosphatase (periplasm, n-C16:1) (EC 3.1.3.27), no gene assigned.
- H2O + Phosphatidylglycerol (dihexadec-9-enoyl, n-C16:1) → 2-Acyl-sn-glycero-3-phosphoglycerol (n-C16:1) + H+ + Hexadecenoate (n-C16:1) in the periplasm. Phospholipase A1 (phosphatidylglycerol, n-C16:1) (periplasm), no gene assigned.
- H2O + Phosphatidylglycerophosphate (dioctadecanoyl, n-C18:0) → Phosphatidylglycerol (dioctadecanoyl, n-C18:0) + Phosphate in the periplasm. Phosphatidylglycerol phosphate phosphatase (periplasm, n-C18:0) (EC 3.1.3.27), no gene assigned.
- H2O + Phosphatidylglycerol (dioctadecanoyl, n-C18:0) → 2-Acyl-sn-glycero-3-phosphoglycerol (n-C18:0) + H+ + Octadecanoate (n-C18:0) in the periplasm. Phospholipase A1 (phosphatidylglycerol, n-C18:0) (periplasm), no gene assigned.
- H2O + Phosphatidylglycerophosphate (dioctadec-11-enoyl, n-C18:1) → Phosphatidylglycerol (dioctadec-11-enoyl, n-C18:1) + Phosphate in the periplasm. Phosphatidylglycerol phosphate phosphatase (periplasm, n-C18:1) (EC 3.1.3.27), no gene assigned.
- H2O + Phosphatidylglycerol (dioctadec-11-enoyl, n-C18:1) → 2-Acyl-sn-glycero-3-phosphoglycerol (n-C18:1) + H+ + Octadecenoate (n-C18:1) in the periplasm. Phospholipase A1 (phosphatidylglycerol, n-C18:1) (periplasm), no gene assigned.
- H2O + 1,2-didodecanoyl-sn-glycerol 3-phosphate → 2-dodecanoyl-sn-glycerol 3-phosphate + Dodecanoate (n-C12:0) in the periplasm. Phospholipase A1 (phosphatidate, n-C12:0) (periplasm) (EC 3.1.1.32), no gene assigned.
- H2O + Phosphatidylethanolamine (didodecanoyl, n-C12:0) → 2-Acyl-sn-glycero-3-phosphoethanolamine (n-C12:0) + Dodecanoate (n-C12:0) + H+ in the periplasm. Phospholipase A1 (phosphatidylethanolamine, n-C12:0) (periplasm), no gene assigned.
- H2O + Phosphatidylethanolamine (ditetradecanoyl, n-C14:0) → 2-Acyl-sn-glycero-3-phosphoethanolamine (n-C14:0) + H+ + Tetradecanoate (n-C14:0) in the periplasm. Phospholipase A1 (phosphatidylethanolamine, n-C14:0) (periplasm), no gene assigned.
- H2O + Phosphatidylethanolamine (ditetradec-7-enoyl, n-C14:1) → 2-Acyl-sn-glycero-3-phosphoethanolamine (n-C14:1) + H+ + Tetradecenoate (n-C14:1) in the periplasm. Phospholipase A1 (phosphatidylethanolamine, n-C14:1) (periplasm), no gene assigned.
- H2O + Phosphatidylethanolamine (dihexadecanoyl, n-C16:0) → 2-Acyl-sn-glycero-3-phosphoethanolamine (n-C16:0) + H+ + Hexadecanoate (n-C16:0) in the periplasm. Phospholipase A1 (phosphatidylethanolamine, n-C16:0) (periplasm) (EC 3.1.1.32), no gene assigned.
- H2O + Phosphatidylethanolamine (dihexadec-9enoyl, n-C16:1) → 2-Acyl-sn-glycero-3-phosphoethanolamine (n-C16:1) + H+ + Hexadecenoate (n-C16:1) in the periplasm. Phospholipase A1 (phosphatidylethanolamine, n-C16:1) (periplasm), no gene assigned.
- H2O + Phosphatidylethanolamine (dioctadecanoyl, n-C18:0) → 2-Acyl-sn-glycero-3-phosphoethanolamine (n-C18:0) + H+ + Octadecanoate (n-C18:0) in the periplasm. Phospholipase A1 (phosphatidylethanolamine, n-C18:0) (periplasm) (EC 3.1.1.32), no gene assigned.
- H2O + Phosphatidylethanolamine (dioctadec-11-enoyl, n-C18:1) → 2-Acyl-sn-glycero-3-phosphoethanolamine (n-C18:1) + H+ + Octadecenoate (n-C18:1) in the periplasm. Phospholipase A1 (phosphatidylethanolamine, n-C18:1) (periplasm), no gene assigned.
- H2O + Phosphatidylglycerol (ditetradec-7-enoyl, n-C14:1) → 2-Acyl-sn-glycero-3-phosphoglycerol (n-C14:1) + H+ + Tetradecenoate (n-C14:1) in the periplasm. Phospholipase A1 (phosphatidylglycerol, n-C14:1) (periplasm), no gene assigned.
- CDP-1,2-ditetradec-7-enoylglycerol + H2O → CMP + 2 H+ + 1,2-ditetradec-7-enoyl-sn-glycerol 3-phosphate in the cytosol. CDP-Diacylglycerol pyrophostatase (n-C14:1) (EC 3.6.1.26), no gene assigned.
- CTP + H+ + 1,2-ditetradec-7-enoyl-sn-glycerol 3-phosphate → CDP-1,2-ditetradec-7-enoylglycerol + Diphosphate in the cytosol. CDP-diacylglycerol synthetase (n-C14:1) (EC 2.7.7.41), encoded by WP_015707552.1.

Genes: WP_015709073.1, WP_015708237.1, WP_015709300.1, WP_015707552.1, WP_015708300.1, WP_015709410.1, WP_015706375.1, WP_041610998.1, WP_015708391.1, WP_015706364.1